Organism: Salvia miltiorrhiza. Proteins placed by automatic annotation (unreviewed entries).

Other members. Genes: E6Y2M8, IDI2 (H6VLF2)

Pathway: chlorophyll biosynthesis (porphyrin-containing compound metabolism) in Salvia miltiorrhiza.
